Pathway: Glycine, serine and threonine metabolism - Candidatus Parvibacillus calidus
KEGG pathway pcau00260
Organism: Candidatus Parvibacillus calidus (Prokaryotes > Bacteria > Bacteroidota > Parvibacillus)
Projected from a reference pathway through KEGG orthologs, so not all of it need apply to this organism.
Only part of this genome's gene assignments is listed here.
Class: Metabolism > Amino acid metabolism

Glycine cleavage system (module M00621, complete in this genome)
1. Glycine + Lipoylprotein <=> [Protein]-S8-aminomethyldihydrolipoyllysine + CO2 (R03425, EC 1.4.4.2). Catalysed by glycine cleavage system P protein (glycine dehydrogenase): gcvP (HWD63_09985).
2. [Protein]-S8-aminomethyldihydrolipoyllysine + Tetrahydrofolate <=> Dihydrolipoylprotein + 5,10-Methylenetetrahydrofolate + Ammonia (R04125, EC 2.1.2.10). Catalysed by glycine cleavage system T protein (aminomethyltransferase): gcvT (HWD63_09430).
3. Dihydrolipoylprotein => Lipoylprotein. Dihydrolipoylprotein + NAD+ <=> Lipoylprotein + NADH + H+ (R03815, EC 1.8.1.4). Catalysed by dihydrolipoyl dehydrogenase: lpdA (HWD63_01135), lpdA (HWD63_09125).
4. From the substrate of step 2: Glycine + Tetrahydrofolate => Ammonia + 5,10-Methylenetetrahydrofolate. Glycine + Tetrahydrofolate + NAD+ <=> 5,10-Methylenetetrahydrofolate + Ammonia + CO2 + NADH + H+ (R01221, EC 1.4.1.27). Catalysed by glycine cleavage system P protein (glycine dehydrogenase): gcvP; dihydrolipoyl dehydrogenase: lpdA; glycine cleavage system T protein (aminomethyltransferase): gcvT; glycine cleavage system H protein: gcvH (HWD63_15150).

Threonine biosynthesis, aspartate => homoserine => threonine (module M00018, partly present)
1. L-Aspartate => 4-Phospho-L-aspartate. ATP + L-Aspartate <=> ADP + 4-Phospho-L-aspartate (R00480, EC 2.7.2.4). Catalysed by aspartate kinase: HWD63_07220; bifunctional aspartokinase / homoserine dehydrogenase 1: thrA (HWD63_15515).
2. 4-Phospho-L-aspartate => L-Aspartate 4-semialdehyde. Reaction R02291.
3. L-Aspartate 4-semialdehyde <=> L-Homoserine. L-Homoserine + NAD+ <=> L-Aspartate 4-semialdehyde + NADH + H+ (R01773, EC 1.1.1.3). Catalysed by bifunctional aspartokinase / homoserine dehydrogenase 1: thrA. Alternatively: L-Homoserine + NADP+ <=> L-Aspartate 4-semialdehyde + NADPH + H+ (R01775, EC 1.1.1.3). Catalysed by bifunctional aspartokinase / homoserine dehydrogenase 1: thrA.
4. L-Homoserine => O-Phospho-L-homoserine. Reaction R01771.
5. O-Phospho-L-homoserine => L-Threonine. O-Phospho-L-homoserine + H2O <=> L-Threonine + Orthophosphate (R01466, EC 4.2.3.1). Catalysed by threonine synthase: thrC (HWD63_15525).

Serine biosynthesis, glycerate-3P => serine (module M00020, partly present)
1. 3-Phospho-D-glycerate <=> 3-Phosphonooxypyruvate. 3-Phospho-D-glycerate + NAD+ <=> 3-Phosphonooxypyruvate + NADH + H+ (R01513, EC 1.1.1.95). Catalysed by D-3-phosphoglycerate dehydrogenase / 2-oxoglutarate reductase: HWD63_09495.
2. 3-Phosphonooxypyruvate <=> O-Phospho-L-serine. O-Phospho-L-serine + 2-Oxoglutarate <=> 3-Phosphonooxypyruvate + L-Glutamate (R04173, EC 2.6.1.52). Catalysed by phosphoserine aminotransferase: serC (HWD63_01615).
3. O-Phospho-L-serine => L-Serine. Reaction R00582.

Further reactions
L-Serine => Pyruvate. L-Serine <=> Pyruvate + Ammonia (R00220, EC 4.3.1.19). Catalysed by threonine dehydratase: ilvA (HWD63_12055).
Glycine <=> L-2-Amino-3-oxobutanoic acid. Acetyl-CoA + Glycine <=> CoA + L-2-Amino-3-oxobutanoic acid (R00371, EC 2.3.1.29). Catalysed by glycine C-acetyltransferase: kbl (HWD63_09690).
L-Threonine => 2-Oxobutanoate. L-Threonine <=> 2-Oxobutanoate + Ammonia (R00996, EC 4.3.1.19). Catalysed by threonine dehydratase: ilvA.
L-Serine => Phosphatidylserine. CDP-diacylglycerol + L-Serine <=> CMP + Phosphatidylserine (R01800, EC 2.7.8.8). Catalysed by CDP-diacylglycerol---serine O-phosphatidyltransferase: pssA (HWD63_08470).

Modules complete in this genome
Glycine cleavage system (M00621)
